CRISPR-Cas system in Isosphaera pallida ATCC 43644

Genome GCF_000186345.1 (Planctomycetota); 14 of 46 orthologous groups present.

- Cas3, CRISPR-Cas type I system-associated endonuclease/helicase Cas3 (COG1203): ISOP_RS09855 (WP_013564702.1, 1058 aa), ISOP_RS13585 (WP_013565397.1, 899 aa)
- Cmr4, CRISPR-Cas system type III CMR-effector complex subunit Cmr4, RAMP superfamily Cas7 group (COG1336): ISOP_RS11565 (WP_013565015.1, 321 aa)
- Cas2, CRISPR/Cas system-associated endoribonuclease Cas2 (COG1343): ISOP_RS02735 (WP_013563393.1, 97 aa)
- Cas10, CRISPR/Cas system-associated protein Cas10, large subunit of type III CRISPR-Cas systems, contains HD superfamily nuclease domain (COG1353): ISOP_RS11555 (WP_013565013.1, 812 aa)
- Cmr1, CRISPR-Cas system type III CMR-effector complex subunit Cmr1, RAMP superfamily Cas7 group (COG1367): ISOP_RS11580 (WP_013565018.1, 564 aa)
- Cas4, CRISPR/Cas system-associated exonuclease Cas4, RecB family (COG1468): ISOP_RS02730 (WP_013563392.1, 685 aa)
- Cas1, CRISPR-Cas system-associated integrase Cas1 (COG1518): ISOP_RS02730 (WP_013563392.1, 685 aa)
- Cmr6, CRISPR/Cas system CMR subunit Cmr6, Cas7 group, RAMP superfamily (COG1604): ISOP_RS11575 (WP_013565017.1, 338 aa)
- Cmr3, CRISPR-Cas system type III CMR-effector complex subunit Cmr3, RAMP superfamily Cas5 group (COG1769): ISOP_RS11560 (WP_013565014.1, 461 aa)
- Cmr5, CRISPR-Cas system type III CMR-effector complex small subunit Cmr5 (COG3337): ISOP_RS11570 (WP_013565016.1, 157 aa)
- Csm6, CRISPR-Cas system-associated protein Csm6, contains CARF domain (COG4006): ISOP_RS12920 (WP_168155905.1, 325 aa)
- Cas8g1, CRISPR-Cas system type I-G effector complex large subunit Cas8g1 (COG5944): ISOP_RS13590 (WP_013565398.1, 712 aa), ISOP_RS20880 (WP_013564701.1, 317 aa)
- Csb1gr7, CRISPR-Cas system type I-G effector complex subunit Csb1, RAMP superfamily Cas7 group (COG5945): ISOP_RS09865 (WP_013564704.1, 432 aa), ISOP_RS13595 (WP_013565399.1, 339 aa)
- Csb5gr5, CRISPR-Cas system type I-G effector complex subunit Csb5, RAMP superfamily Cas5 group (COG5946): ISOP_RS02740 (WP_044251101.1, 298 aa), ISOP_RS09860 (WP_013564703.1, 570 aa), ISOP_RS13600 (WP_013565400.1, 534 aa)
Not found in this genome: Csm5 (COG1332), Csm3 (COG1337), Csm2 (COG1421), Csx1 (COG1517), Csm4 (COG1567), Cas6 (COG1583), Cas5 (COG1688), Cas7 (COG1857), Cas3 (COG2254), Csa3 (COG3415), Cas9 (COG3513), Cas7 (COG3649), Cas4 (COG4343), Cas6a (COG5551), Cas10d (COG5930), Cas12a (COG5931), Cas3f (COG5932), Cas5f (COG5933), Cas6e (COG5934), Cas6f (COG5935), Cas7f (COG5936), Cas8a4 (COG5937), Cas8b1 (COG5938), Cas8b2 (COG5939), Cas8b3 (COG5940), Cas8c (COG5941), Cas8e (COG5942), Cas8f (COG5943), Csc1gr5 (COG5947), Csc2gr7 (COG5948), Cse2gr11 (COG5949), Csx10gr5 (COG5950)
